Organism: Candidatus Velamenicoccus archaeovorus LiM, genome GCF_004102945.1 (Other_Bacteria); 18 of 23 orthologous groups of one pathway present.

- AroGA, 3-deoxy-D-arabino-heptulosonate 7-phosphate (DAHP) synthase (COG2876; EC 2.5.1.54): BU251_RS03840 (WP_128699577.1, 338 aa)
  D-erythrose 4-phosphate + phosphoenolpyruvate + H2O = 7-phospho-2-dehydro-3-deoxy-D-arabino-heptonate + phosphate
- AroB, 3-dehydroquinate synthetase (COG0337; EC 4.2.3.4): BU251_RS03640 (WP_128699540.1, 359 aa)
  7-phospho-2-dehydro-3-deoxy-D-arabino-heptonate = 3-dehydroquinate + phosphate
- AroQ, 3-dehydroquinate dehydratase (COG0757; EC 4.2.1.10): BU251_RS03755 (WP_128699561.1, 148 aa)
  3-dehydroquinate = 3-dehydroshikimate + H2O
- AroE, Shikimate 5-dehydrogenase (COG0169; EC 1.1.1.25): BU251_RS00905 (WP_128699032.1, 283 aa)
  shikimate + NADP(+) = 3-dehydroshikimate + NADPH + H(+)
- AroK, Shikimate kinase (COG0703; EC 2.7.1.71): BU251_RS00920 (WP_164908795.1, 170 aa)
  shikimate + ATP = 3-phosphoshikimate + ADP + H(+)
- AroA, 5-enolpyruvylshikimate-3-phosphate synthase (COG0128; EC 2.5.1.19): BU251_RS05575 (WP_228767780.1, 431 aa)
  3-phosphoshikimate + phosphoenolpyruvate = 5-O-(1-carboxyvinyl)-3-phosphoshikimate + phosphate
- AroC, Chorismate synthase (COG0082; EC 4.2.3.5): BU251_RS00915 (WP_164908794.1, 345 aa)
  5-O-(1-carboxyvinyl)-3-phosphoshikimate = chorismate + phosphate
- PheA, Chorismate mutase (COG1605; EC 5.4.99.5): BU251_RS03850 (WP_128699579.1, 353 aa)
  chorismate = prephenate
- PheA2, Prephenate dehydratase (COG0077; EC 4.2.1.51): BU251_RS03850 (WP_128699579.1, 353 aa)
  prephenate + H(+) = 3-phenylpyruvate + CO2 + H2O
- TyrA, Prephenate dehydrogenase (COG0287; EC 1.3.1.12): BU251_RS03835 (WP_128699576.1, 277 aa)
  prephenate + NAD(+) = 3-(4-hydroxyphenyl)pyruvate + CO2 + NADH
- TrpE, Anthranilate/para-aminobenzoate synthases component I (COG0147): BU251_RS04970 (WP_128699816.1, 499 aa), BU251_RS07960 (WP_128700654.1, 473 aa)
- PabA, Anthranilate/para-aminobenzoate synthase component II (glutamine amidotransferase) (COG0512): BU251_RS01305 (WP_128699104.1, 187 aa)
- TrpD, Anthranilate phosphoribosyltransferase glycosyltransferase domain (COG0547; EC 2.4.2.18): BU251_RS01310 (WP_128699105.1, 339 aa)
  N-(5-phospho-beta-D-ribosyl)anthranilate + diphosphate = 5-phospho-alpha-D-ribose 1-diphosphate + anthranilate
- TrpF, Phosphoribosylanthranilate isomerase (COG0135; EC 5.3.1.24): BU251_RS01320 (WP_128699107.1, 209 aa)
  N-(5-phospho-beta-D-ribosyl)anthranilate = 1-(2-carboxyphenylamino)-1-deoxy-D-ribulose 5-phosphate
- TrpC, Indole-3-glycerol phosphate synthase (COG0134; EC 4.1.1.48): BU251_RS01315 (WP_128699106.1, 268 aa)
  1-(2-carboxyphenylamino)-1-deoxy-D-ribulose 5-phosphate + H(+) = (1S,2R)-1-C-(indol-3-yl)glycerol 3-phosphate + CO2 + H2O
- TrpA, Tryptophan synthase alpha chain (COG0159; EC 4.2.1.20): BU251_RS05900 (WP_128700135.1, 265 aa)
  (1S,2R)-1-C-(indol-3-yl)glycerol 3-phosphate + L-serine = D-glyceraldehyde 3-phosphate + L-tryptophan + H2O
- TrpB, Tryptophan synthase beta chain (COG0133; EC 4.2.1.20): BU251_RS05905 (WP_128700136.1, 395 aa)
  (1S,2R)-1-C-(indol-3-yl)glycerol 3-phosphate + L-serine = D-glyceraldehyde 3-phosphate + L-tryptophan + H2O
- TrpB2, Predicted alternative tryptophan synthase beta-subunit (paralog of TrpB) (COG1350; EC 4.2.1.20): BU251_RS07985 (WP_128700659.1, 454 aa)
  (1S,2R)-1-C-(indol-3-yl)glycerol 3-phosphate + L-serine = D-glyceraldehyde 3-phosphate + L-tryptophan + H2O
Not found in this genome: AroG1 (COG0722), AroG2 (COG3200), AroD (COG0710), AroK2 (COG1685), AroH (COG4401)

Pathway or system: Aromatic amino acid biosynthesis.
